A KEGG organism pathway
Organism: Pochonia chlamydosporia (Eukaryotes > Fungi > Ascomycetes > Sordariomycetes)
Genes are placed on KEGG's reference pathway by orthology. The organism may not use every step.
Only part of this genome's gene assignments is listed here.

## Reactions
- 5-Oxopentanoate <=> Glutarate. 5-Oxopentanoate + NAD+ + H2O <=> Glutarate + NADH + H+ (R02401, EC 1.2.1.20). Catalysed by succinate-semialdehyde dehydrogenase / glutarate-semialdehyde dehydrogenase: VFPPC_01759, VFPPC_06537, VFPPC_08427.
- Glutaryl-CoA => Crotonoyl-CoA. Glutaryl-CoA + Electron-transferring flavoprotein <=> Crotonoyl-CoA + Reduced electron-transferring flavoprotein + CO2 (R02488, EC 1.3.8.6). Catalysed by glutaryl-CoA dehydrogenase: VFPPC_07748.
- Crotonoyl-CoA => (S)-3-Hydroxybutanoyl-CoA. (S)-3-Hydroxybutanoyl-CoA <=> Crotonoyl-CoA + H2O (R03026, EC 4.2.1.17). Catalysed by enoyl-CoA hydratase: VFPPC_02740.
- Acetoacetyl-CoA => Acetyl-CoA. 2 Acetyl-CoA <=> CoA + Acetoacetyl-CoA (R00238, EC 2.3.1.9). Catalysed by acetyl-CoA C-acetyltransferase: VFPPC_05244, VFPPC_06218, VFPPC_09682, VFPPC_11635.
- [Dihydrolipoyllysine-residue succinyltransferase] S-glutaryldihydrolipoyllysine => Glutaryl-CoA. Glutaryl-CoA + Enzyme N6-(dihydrolipoyl)lysine <=> CoA + [Dihydrolipoyllysine-residue succinyltransferase] S-glutaryldihydrolipoyllysine (R02571, EC 2.3.1.61). Catalysed by 2-oxoglutarate dehydrogenase E2 component (dihydrolipoamide succinyltransferase): VFPPC_08194.
- Enzyme N6-(dihydrolipoyl)lysine => Enzyme N6-(lipoyl)lysine. Enzyme N6-(dihydrolipoyl)lysine + NAD+ <=> Enzyme N6-(lipoyl)lysine + NADH + H+ (R07618, EC 1.8.1.4). Catalysed by dihydrolipoyl dehydrogenase: VFPPC_08178.
- L-Lysine <=> (3S)-3,6-Diaminohexanoate (R00461, EC 5.4.3.2). Catalysed by lysine 2,3-aminomutase: VFPPC_12686.
- L-Lysine => N6-(L-1,3-Dicarboxypropyl)-L-lysine. N6-(L-1,3-Dicarboxypropyl)-L-lysine + NAD+ + H2O <=> L-Lysine + 2-Oxoglutarate + NADH + H+ (R00715, EC 1.5.1.7). Catalysed by saccharopine dehydrogenase (NAD+, L-lysine forming): VFPPC_07774.
- N6-(L-1,3-Dicarboxypropyl)-L-lysine <=> L-2-Aminoadipate 6-semialdehyde. N6-(L-1,3-Dicarboxypropyl)-L-lysine + NADP+ + H2O <=> L-Glutamate + L-2-Aminoadipate 6-semialdehyde + NADPH + H+ (R02315, EC 1.5.1.10). Catalysed by saccharopine dehydrogenase (NADP+, L-glutamate forming): VFPPC_16295.
- L-Pipecolate => (S)-2,3,4,5-Tetrahydropyridine-2-carboxylate. L-Pipecolate + Oxygen <=> (S)-2,3,4,5-Tetrahydropyridine-2-carboxylate + Hydrogen peroxide (R02204, EC 1.5.3.7). Catalysed by sarcosine oxidase / L-pipecolate oxidase: VFPPC_01404, VFPPC_01439, VFPPC_06597, VFPPC_10777, VFPPC_11147, VFPPC_14816, VFPPC_15035.
- Protein lysine => Protein N6-methyl-L-lysine. Protein lysine + S-Adenosyl-L-methionine <=> Protein N6-methyl-L-lysine + S-Adenosyl-L-homocysteine (R03875, EC 2.1.1.354, 2.1.1.355, 2.1.1.359, 2.1.1.360). Catalysed by [histone H3]-lysine4 N-trimethyltransferase ASH1L: VFPPC_06753; [histone H3]-lysine9 N-trimethyltransferase SUV39H: VFPPC_13843; [histone H3]-lysine4 N-trimethyltransferase SETD1: VFPPC_09800; [histone H3]-lysine79 N-trimethyltransferase: VFPPC_06986; [histone H3]-lysine36 N-trimethyltransferase: VFPPC_04392.
- Protein N6-methyl-L-lysine => Protein N6,N6-dimethyl-L-lysine. S-Adenosyl-L-methionine + Protein N6-methyl-L-lysine <=> S-Adenosyl-L-homocysteine + Protein N6,N6-dimethyl-L-lysine (R04866, EC 2.1.1.354, 2.1.1.355, 2.1.1.359, 2.1.1.360, 2.1.1.362). Catalysed by [histone H3]-lysine4 N-trimethyltransferase ASH1L: VFPPC_06753; [histone H3]-lysine9 N-trimethyltransferase SUV39H: VFPPC_13843; [histone H3]-lysine4 N-trimethyltransferase SETD1: VFPPC_09800; [histone H3]-lysine79 N-trimethyltransferase: VFPPC_06986; [histone H4]-N-methyl-L-lysine20 N-methyltransferase: VFPPC_02548; [histone H3]-lysine36 N-trimethyltransferase: VFPPC_04392.
- Protein N6,N6-dimethyl-L-lysine => Protein N6,N6,N6-trimethyl-L-lysine. S-Adenosyl-L-methionine + Protein N6,N6-dimethyl-L-lysine <=> S-Adenosyl-L-homocysteine + Protein N6,N6,N6-trimethyl-L-lysine (R04867, EC 2.1.1.354, 2.1.1.355, 2.1.1.359, 2.1.1.360). Catalysed by [histone H3]-lysine4 N-trimethyltransferase ASH1L: VFPPC_06753; [histone H3]-lysine9 N-trimethyltransferase SUV39H: VFPPC_13843; [histone H3]-lysine4 N-trimethyltransferase SETD1: VFPPC_09800; [histone H3]-lysine79 N-trimethyltransferase: VFPPC_06986; [histone H3]-lysine36 N-trimethyltransferase: VFPPC_04392.
- N6,N6,N6-Trimethyl-L-lysine => (3S)-3-Hydroxy-N6,N6,N6-trimethyl-L-lysine. N6,N6,N6-Trimethyl-L-lysine + 2-Oxoglutarate + Oxygen <=> (3S)-3-Hydroxy-N6,N6,N6-trimethyl-L-lysine + Succinate + CO2 (R03451, EC 1.14.11.8). Catalysed by trimethyllysine dioxygenase: VFPPC_13937.
- 4-Trimethylammoniobutanal => 4-Trimethylammoniobutanoate. 4-Trimethylammoniobutanal + NAD+ + H2O <=> 4-Trimethylammoniobutanoate + NADH + H+ (R03283, EC 1.2.1.3). Catalysed by aldehyde dehydrogenase (NAD+): VFPPC_00069, VFPPC_00882, VFPPC_02061, VFPPC_02636, VFPPC_04116, VFPPC_07157, VFPPC_09723, VFPPC_13519, VFPPC_16708, VFPPC_16943.

Name of this pathway: Lysine degradation - Pochonia chlamydosporia
KEGG pathway pchm00310
Class: Metabolism > Amino acid metabolism
